AMP biosynthesis via salvage pathway in Luteibacter rhizovicinus DSM 16549

Class: Purine metabolism. Proteins placed by automatic annotation (unreviewed entries).

Sub-pathway: AMP from ADP
Step 1 of 1: adenylate kinase (EC 2.7.4.3). Genes: adk (BJI69_10030, A0A0G9GZM1)
  AMP + ATP = 2 ADP [RHEA:12973]

Sub-pathway: AMP from adenine
Step 1 of 1: adenine phosphoribosyltransferase (EC 2.4.2.7). Genes: apt (BJI69_03200, A0A1L3EZ22)
  AMP + diphosphate = 5-phospho-alpha-D-ribose 1-diphosphate + adenine [RHEA:16609]
